L-lysine biosynthesis IV in Penicillium steckii
Subsystem of Psteckii (Penicillium-GEMs), a genome-scale metabolic model of Penicillium steckii. It holds 7 reactions and 6 genes.
The model file names no subsystems; reactions are grouped by the subsystem or pathway that their identifiers have in BiGG, VMH, KEGG or MetaCyc, so a group may be only a fragment of its pathway.

1. no name ENZRXN-12878 (2-AMINOADIPATE-AMINOTRANSFERASE-RXN)
   L-2-aminoadipate + 2-oxoglutarate ⇌ L-glutamate + 2-oxoadipate  (CCO-CYTOSOL)
   Genes: PENSP13T00000006535

2. no name ENZRXN3O-368 (RXN3O-127)
   NADPH + H+ + L-glutamate + (S)-2-amino-6-oxohexanoate → H2O + NADP+ + L-saccharopine  (CCO-CYTOSOL)
   Genes: PENSP13T00000009095

3. no name ENZRXN3O-1235 (1.5.1.7-RXN)
   L-saccharopine + H2O + NAD+ → H+ + NADH + 2-oxoglutarate + L-lysine  (CCO-CYTOSOL)
   Genes: PENSP13T00000009095

4. no name ENZRXN-582 (HOMOCITRATE-SYNTHASE-RXN)
   H2O + 2-oxoglutarate + acetyl-CoA → coenzyme A + H+ + (2R)-homocitrate  (CCO-CYTOSOL)
   Genes: PENSP13T00000002228

5. no name ENZRXN3O-321 (RXN3O-1983)
   (2R)-homocitrate → H2O + cis-homoaconitate  (CCO-CYTOSOL)
   Genes: PENSP13T00000009295

6. no name ENZRXN-15959 (HOMOACONITATE-HYDRATASE-RXN)
   cis-homoaconitate + H2O → (1R,2S)-homoisocitrate  (CCO-CYTOSOL)
   Genes: PENSP13T00000004053

7. no name ENZRXN-7009 (RXN-7970)
   (1R,2S)-homoisocitrate + NAD+ → NADH + 2-oxoadipate + CO2  (CCO-CYTOSOL)
   Genes: PENSP13T00000005589

Genes: PENSP13T00000006535, PENSP13T00000005589, PENSP13T00000004053, PENSP13T00000002228, PENSP13T00000009095, PENSP13T00000009295